# Propanoate metabolism - Sporomusa acidovorans
KEGG pathway sacv00640
Organism: Sporomusa acidovorans (Prokaryotes > Bacteria > other Bacillota > Sporomusa)
Genes are placed on KEGG's reference pathway by orthology. The organism may not use every step.
Only part of this genome's gene assignments is listed here.
Class: Metabolism > Carbohydrate metabolism

Propanoyl-CoA metabolism, propanoyl-CoA => succinyl-CoA (module M00741, partly present):
(1) Propanoyl-CoA => (S)-Methylmalonyl-CoA. Reaction R01859.
(2) (S)-Methylmalonyl-CoA <=> (R)-Methylmalonyl-CoA. (R)-Methylmalonyl-CoA <=> (S)-Methylmalonyl-CoA (R02765, EC 5.1.99.1). Catalysed by methylmalonyl-CoA/ethylmalonyl-CoA epimerase: epi_1 (SPACI_012060), epi_2 (SPACI_019510).
(3) (R)-Methylmalonyl-CoA <=> Succinyl-CoA (R00833, EC 5.4.99.2). Catalysed by methylmalonyl-CoA mutase, N-terminal domain: bhbA_1 (SPACI_012020), bhbA_2 (SPACI_016330), bhbA_3 (SPACI_019480), bhbA_4 (SPACI_036840); methylmalonyl-CoA mutase, C-terminal domain: mcm_1 (SPACI_012040), mcm_2 (SPACI_016340), scpA_1 (SPACI_019490), mcm_3 (SPACI_036830).

Further reactions:
  Propanoyl-CoA <=> Propenoyl-CoA. Electron-transferring flavoprotein + Propanoyl-CoA <=> Reduced electron-transferring flavoprotein + Propenoyl-CoA (R04432, EC 1.3.8.1). Catalysed by butyryl-CoA dehydrogenase: bcd_1 (SPACI_011130), SPACI_016270, mmgC_2 (SPACI_016810), bcd_2 (SPACI_037940), bcd_3 (SPACI_048350).
  3-Oxopropanoate => Acetyl-CoA. 3-Oxopropanoate + CoA + NAD+ <=> Acetyl-CoA + CO2 + NADH + H+ (R00705, EC 1.2.1.18, 1.2.1.27). Catalysed by malonate-semialdehyde dehydrogenase (acetylating) / methylmalonate-semialdehyde dehydrogenase: iolA (SPACI_048410).
  3-Oxopropanoate => Acetyl-CoA. 3-Oxopropanoate + CoA + NADP+ <=> Acetyl-CoA + CO2 + NADPH + H+ (R00706, EC 1.2.1.18). Catalysed by malonate-semialdehyde dehydrogenase (acetylating) / methylmalonate-semialdehyde dehydrogenase: iolA.
  Propanoyl-CoA => 2-Oxobutanoate. 2 Oxidized ferredoxin + 2-Oxobutanoate + CoA <=> 2 Reduced ferredoxin + Propanoyl-CoA + CO2 + 2 H+ (R01199, EC 1.2.7.1). Catalysed by pyruvate ferredoxin oxidoreductase alpha subunit: porA (SPACI_045000); pyruvate ferredoxin oxidoreductase beta subunit: padI_1 (SPACI_044990); pyruvate ferredoxin oxidoreductase gamma subunit: padE_4 (SPACI_045020), SPACI_045410.
  Propanoyl phosphate <=> Propanoyl-CoA. Propanoyl-CoA + Orthophosphate <=> Propanoyl phosphate + CoA (R00921, EC 2.3.1.8). Catalysed by putative phosphotransacetylase: pduL_1 (SPACI_013020), pduL_2 (SPACI_027370), pduL_3 (SPACI_049980).
  Enzyme N6-(dihydrolipoyl)lysine => Enzyme N6-(lipoyl)lysine. Enzyme N6-(dihydrolipoyl)lysine + NAD+ <=> Enzyme N6-(lipoyl)lysine + NADH + H+ (R07618, EC 1.8.1.4). Catalysed by dihydrolipoyl dehydrogenase: pdhD (SPACI_040080), lpd (SPACI_053570).
  Propanoate <=> Propanoyl-CoA. Acetyl-CoA + Propanoate <=> Acetate + Propanoyl-CoA (R00928, EC 2.8.3.1). Catalysed by propionate CoA-transferase: carA_1 (SPACI_011140), carA_3 (SPACI_048340), carA_4 (SPACI_053370).
  Propanoate <=> Propanoyl phosphate. ATP + Propanoate <=> ADP + Propanoyl phosphate (R01353, EC 2.7.2.1). Catalysed by acetate kinase: ackA (SPACI_025530).
  beta-Alanine <=> 3-Oxopropanoate. beta-Alanine + 2-Oxoglutarate <=> 3-Oxopropanoate + L-Glutamate (R00908, EC 2.6.1.19). Catalysed by 4-aminobutyrate aminotransferase: argD_2 (SPACI_031930).
  Acetyl-CoA => Malonyl-CoA. ATP + Acetyl-CoA + HCO3- <=> ADP + Orthophosphate + Malonyl-CoA (R00742, EC 6.4.1.2). Catalysed by acetyl-CoA carboxylase, biotin carboxylase subunit: accC_1 (SPACI_048950), accC_2 (SPACI_049170); acetyl-CoA carboxylase biotin carboxyl carrier protein: accB (SPACI_048960).
  (S)-Methylmalonate semialdehyde => Propanoyl-CoA. (S)-Methylmalonate semialdehyde + CoA + NAD+ <=> Propanoyl-CoA + CO2 + NADH + H+ (R00935, EC 1.2.1.27). Catalysed by malonate-semialdehyde dehydrogenase (acetylating) / methylmalonate-semialdehyde dehydrogenase: iolA.
  2-Hydroxybutanoic acid <=> 2-Oxobutanoate. 2-Hydroxybutanoic acid + NAD+ <=> 2-Oxobutanoate + NADH + H+ (R01000, EC 1.1.1.27). Catalysed by L-lactate dehydrogenase: ldh_2 (SPACI_049750).
  Glycerone phosphate => Methylglyoxal. Glycerone phosphate <=> Methylglyoxal + Orthophosphate (R01016, EC 4.2.3.3). Catalysed by methylglyoxal synthase: mgsA (SPACI_054000).
  Propane-1,2-diol <=> (S)-Lactaldehyde. Propane-1,2-diol + NAD+ <=> (S)-Lactaldehyde + NADH + H+ (R02257, EC 1.1.1.77). Catalysed by lactaldehyde reductase: fucO_1 (SPACI_005260), fucO_2 (SPACI_013300).
  Propane-1,2-diol => Propanal. Propane-1,2-diol <=> Propanal + H2O (R02376, EC 4.2.1.28). Catalysed by propanediol dehydratase large subunit: dhaB_1 (SPACI_012950), dhaB_2 (SPACI_050050); propanediol dehydratase medium subunit: pduD_1 (SPACI_012960), pduD_2 (SPACI_050040).
  (S)-Lactate <=> Lactoyl-CoA. Lactoyl-CoA + Propanoate <=> (S)-Lactate + Propanoyl-CoA (R01449, EC 2.8.3.1). Catalysed by propionate CoA-transferase: carA_1, carA_3, carA_4.
